Organism: Brassica napus
Source: MapMan bin assignment (PLAZA 5.0)

Genes assigned to this bin (3):
- C01p16860
- A01p13840
- C03p84250

MapMan bin: Lipid metabolism > glycerolipid biosynthesis > diacylglycerol > phosphatidate phosphatase (LPP-beta)
Identifier: 5.2.2.2
Parent bin: Lipid metabolism > glycerolipid biosynthesis > diacylglycerol
